Organism: Spirodela polyrhiza
Source: MapMan bin assignment (PLAZA 5.0)

Genes assigned to this bin (2):
- Spipo18G0022300
- Spipo19G0016900

MapMan bin: Protein biosynthesis > ribosome biogenesis > small ribosomal subunit (SSU) > SSU proteome > component RPS12
Identifier: 17.1.3.1.13
Parent bin: Protein biosynthesis > ribosome biogenesis > small ribosomal subunit (SSU) > SSU proteome
